Pathway: Pyruvate metabolism - Psychroflexus torquis
KEGG pathway ptq00620
Organism: Psychroflexus torquis (Prokaryotes > Bacteria > Bacteroidota > Psychroflexus)
Derived from the reference map by orthology, which does not show that the pathway is active here.
Class: Metabolism > Carbohydrate metabolism

[Pyruvate oxidation, pyruvate => acetyl-CoA (module M00307, complete in this genome)]
Step 1: Pyruvate + Thiamin diphosphate => 2-(alpha-Hydroxyethyl)thiamine diphosphate. Pyruvate + Thiamin diphosphate <=> 2-(alpha-Hydroxyethyl)thiamine diphosphate + CO2 (R00014, EC 1.2.4.1). Catalysed by pyruvate dehydrogenase E1 component subunit alpha: P700755_002513; pyruvate dehydrogenase E1 component subunit beta: P700755_003072.
Step 2: 2-(alpha-Hydroxyethyl)thiamine diphosphate + Enzyme N6-(lipoyl)lysine <=> [Dihydrolipoyllysine-residue acetyltransferase] S-acetyldihydrolipoyllysine + Thiamin diphosphate (R03270, EC 1.2.4.1). Catalysed by pyruvate dehydrogenase E1 component subunit alpha: P700755_002513; pyruvate dehydrogenase E1 component subunit beta: P700755_003072.
Step 3: [Dihydrolipoyllysine-residue acetyltransferase] S-acetyldihydrolipoyllysine <=> Acetyl-CoA + Enzyme N6-(dihydrolipoyl)lysine. Acetyl-CoA + Enzyme N6-(dihydrolipoyl)lysine <=> CoA + [Dihydrolipoyllysine-residue acetyltransferase] S-acetyldihydrolipoyllysine (R02569, EC 2.3.1.12). Catalysed by pyruvate dehydrogenase E2 component (dihydrolipoyllysine-residue acetyltransferase): P700755_002514.
  Alternative to steps 1-3: Pyruvate => Acetyl-CoA. Pyruvate + CoA + NAD+ <=> Acetyl-CoA + CO2 + NADH + H+ (R00209, EC 1.2.1.104). Catalysed by pyruvate dehydrogenase E1 component subunit alpha: P700755_002513; pyruvate dehydrogenase E1 component subunit beta: P700755_003072; dihydrolipoyl dehydrogenase: P700755_003260, P700755_003352; pyruvate dehydrogenase E2 component (dihydrolipoyllysine-residue acetyltransferase): P700755_002514.
Step 4: Enzyme N6-(dihydrolipoyl)lysine <=> Enzyme N6-(lipoyl)lysine. Enzyme N6-(dihydrolipoyl)lysine + NAD+ <=> Enzyme N6-(lipoyl)lysine + NADH + H+ (R07618, EC 1.8.1.4). Catalysed by dihydrolipoyl dehydrogenase: P700755_003260, P700755_003352.

[Further reactions]
  (S)-Malate <=> Pyruvate + CO2. (S)-Malate + NADP+ <=> Pyruvate + CO2 + NADPH + H+ (R00216, EC 1.1.1.40). Catalysed by malate dehydrogenase (oxaloacetate-decarboxylating)(NADP+): P700755_002173.
  Oxaloacetate <=> (S)-Malate. (S)-Malate + NAD+ <=> Oxaloacetate + NADH + H+ (R00342, EC 1.1.1.37). Catalysed by malate dehydrogenase: P700755_002629.
  Phosphoenolpyruvate => Pyruvate. ATP + Pyruvate <=> ADP + Phosphoenolpyruvate (R00200, EC 2.7.1.40). Catalysed by pyruvate kinase: P700755_002072.
  Acetate <=> Acetyl adenylate. ATP + Acetate <=> Diphosphate + Acetyl adenylate (R00316, EC 6.2.1.1). Catalysed by acetyl-CoA synthetase: P700755_003362.
  Acetyl adenylate <=> Acetyl-CoA. Acetyl adenylate + CoA <=> AMP + Acetyl-CoA (R00236, EC 6.2.1.1). Catalysed by acetyl-CoA synthetase: P700755_003362.
  Acetyl-CoA => Acetoacetyl-CoA. 2 Acetyl-CoA <=> CoA + Acetoacetyl-CoA (R00238, EC 2.3.1.9). Catalysed by acetyl-CoA C-acetyltransferase: P700755_000110.
  Acetyl-CoA => (S)-Malate. (S)-Malate + CoA <=> Acetyl-CoA + H2O + Glyoxylate (R00472, EC 2.3.3.9). Catalysed by malate synthase: P700755_000204.
  Pyruvate => Oxaloacetate. ATP + Pyruvate + HCO3- <=> ADP + Orthophosphate + Oxaloacetate (R00344, EC 6.4.1.1). Catalysed by pyruvate carboxylase: P700755_001824.
  Acetyl-CoA => Malonyl-CoA. ATP + Acetyl-CoA + HCO3- <=> ADP + Orthophosphate + Malonyl-CoA (R00742, EC 6.4.1.2). Catalysed by acetyl-CoA carboxylase, biotin carboxylase subunit: P700755_001984; acetyl-CoA carboxylase carboxyl transferase subunit alpha: P700755_002607; acetyl-CoA carboxylase carboxyl transferase subunit beta: P700755_000085; acetyl-CoA carboxylase biotin carboxyl carrier protein: P700755_001985.
  Acetyl-CoA => alpha-Isopropylmalate. alpha-Isopropylmalate + CoA <=> Acetyl-CoA + 3-Methyl-2-oxobutanoic acid + H2O (R01213, EC 2.3.3.13). Catalysed by 2-isopropylmalate synthase: P700755_000050.
  (R)-Lactate <=> Pyruvate. (R)-Lactate + NAD+ <=> Pyruvate + NADH + H+ (R00704, EC 1.1.1.28). Catalysed by D-lactate dehydrogenase: P700755_003039.
  Oxaloacetate <=> Phosphoenolpyruvate. ATP + Oxaloacetate <=> ADP + Phosphoenolpyruvate + CO2 (R00341, EC 4.1.1.49). Catalysed by phosphoenolpyruvate carboxykinase (ATP): P700755_001043.
  Phosphoenolpyruvate => Pyruvate. Nucleoside triphosphate + Pyruvate <=> NDP + Phosphoenolpyruvate (R02320, EC 2.7.1.40). Catalysed by pyruvate kinase: P700755_002072.
  (S)-Malate <=> Fumarate. (S)-Malate <=> Fumarate + H2O (R01082, EC 4.2.1.2). Catalysed by fumarate hydratase, class II: P700755_000508.
  Ethanol <=> Acetaldehyde. Ethanol + NADP+ <=> Acetaldehyde + NADPH + H+ (R00746, EC 1.1.1.2). Catalysed by alcohol dehydrogenase (NADP+): P700755_003470; alcohol dehydrogenase (NADP+): P700755_001563.
  Acetaldehyde <=> Acetate. Acetaldehyde + NAD+ + H2O <=> Acetate + NADH + H+ (R00710, EC 1.2.1.3). Catalysed by aldehyde dehydrogenase (NAD+): P700755_003575.
  Acetaldehyde <=> Acetate. Acetaldehyde + NADP+ + H2O <=> Acetate + NADPH + H+ (R00711, EC 1.2.1.-). Catalysed by aldehyde dehydrogenase: P700755_000173, P700755_001767.
  (R)-Lactaldehyde <=> Methylglyoxal. (R)-Lactaldehyde + NAD+ <=> Methylglyoxal + NADH + H+ (R02527, EC 1.1.1.79). Catalysed by glyoxylate/hydroxypyruvate reductase: P700755_003113.
  (R)-S-Lactoylglutathione <=> Methylglyoxal. (R)-S-Lactoylglutathione <=> Glutathione + Methylglyoxal (R02530, EC 4.4.1.5). Catalysed by lactoylglutathione lyase: P700755_001427.

[Compounds on the reference map, across all species]
Pyruvate; Acetyl-CoA; Acetate; Oxaloacetate; Succinate; Formate; Thiamin diphosphate; Phosphoenolpyruvate; Malonyl-CoA; Acetaldehyde; Fumarate; (S)-Malate; (S)-Lactate; Acetyl phosphate; (R)-Lactate; Acetoacetyl-CoA; (S)-Lactaldehyde; Ethanol; Methylglyoxal; (R)-Lactaldehyde; (R)-2-Hydroxybutane-1,2,4-tricarboxylate; (R)-2-Ethylmalate; alpha-Isopropylmalate; Acetylenedicarboxylate; (R)-S-Lactoylglutathione; 2-Hydroxyethylenedicarboxylate; 2-(alpha-Hydroxyethyl)thiamine diphosphate; Acetyl adenylate; 2-Propylmalate; Enzyme N6-(lipoyl)lysine; Enzyme N6-(dihydrolipoyl)lysine; [Dihydrolipoyllysine-residue acetyltransferase] S-acetyldihydrolipoyllysine

[Modules complete in this genome]
  Pyruvate oxidation, pyruvate => acetyl-CoA (M00307)

[Related pathways]
  Glycolysis / Gluconeogenesis; Citrate cycle (TCA cycle); Fatty acid biosynthesis; Alanine, aspartate and glutamate metabolism; Glycine, serine and threonine metabolism; Valine, leucine and isoleucine biosynthesis; Lysine biosynthesis; Glyoxylate and dicarboxylate metabolism; Propanoate metabolism; Butanoate metabolism; Nicotinate and nicotinamide metabolism
